Pathway: Ether lipid metabolism - Sulfurospirillum diekertiae SL2-1
KEGG pathway suls00565
Organism: Sulfurospirillum diekertiae SL2-1 (Prokaryotes > Bacteria > Campylobacterota > Sulfurospirillum)
Derived from the reference map by orthology, which does not show that the pathway is active here.
Class: Metabolism > Lipid metabolism

Reactions
- O-1-Alk-1-enyl-2-acyl-sn-glycero-3-phosphoethanolamine => 1-(1-Alkenyl)-sn-glycero-3-phosphoethanolamine. O-1-Alk-1-enyl-2-acyl-sn-glycero-3-phosphoethanolamine + H2O <=> 1-(1-Alkenyl)-sn-glycero-3-phosphoethanolamine + Carboxylate (R07379, EC 3.1.1.4). Catalysed by phospholipase A1/A2: Sdiek1_2949.
- 1-Radyl-2-acyl-sn-glycero-3-phosphocholine => 1-Organyl-2-lyso-sn-glycero-3-phosphocholine. 1-Radyl-2-acyl-sn-glycero-3-phosphocholine + H2O <=> 1-Organyl-2-lyso-sn-glycero-3-phosphocholine + Carboxylate (R07387, EC 3.1.1.4). Catalysed by phospholipase A1/A2: Sdiek1_2949.
